(R)-pantothenate biosynthesis in Cycloclasticus zancles 78-ME

Class: Cofactor biosynthesis. Proteins placed by automatic annotation (unreviewed entries).

Sub-pathway: (R)-pantoate from 3-methyl-2-oxobutanoate
Step 1 of 2: 3-methyl-2-oxobutanoate hydroxymethyltransferase (EC 2.1.2.11). Genes: panB (CYCME_2218, S5TZ78)
  (6R)-5,10-methylene-5,6,7,8-tetrahydrofolate + 3-methyl-2-oxobutanoate + H2O = 2-dehydropantoate + (6S)-5,6,7,8-tetrahydrofolate [RHEA:11824]
Step 2 of 2: 2-dehydropantoate 2-reductase (EC 1.1.1.169). Genes: panE (CYCME_1924, S5T9G3), panE2 (CYCME_2091, S5TYY2)
  (R)-pantoate + NADP(+) = 2-dehydropantoate + NADPH + H(+) [RHEA:16233]

Sub-pathway: beta-alanine from L-aspartate
Step 1 of 1: aspartate 1-decarboxylase (EC 4.1.1.11). Genes: panD (CYCME_2221, S5TZT3)
  L-aspartate + H(+) = beta-alanine + CO2 [RHEA:19497]

Sub-pathway: (R)-pantothenate from (R)-pantoate and beta-alanine
Step 1 of 1: pantoate--beta-alanine ligase (AMP-forming) (EC 6.3.2.1). Genes: panC (CYCME_2219, S5T9W2)
  (R)-pantoate + beta-alanine + ATP = (R)-pantothenate + AMP + diphosphate + H(+) [RHEA:10912]
